Pathway: fosphenytoin pharmacodynamics pathway
Species: Ictidomys tridecemlineatus
Database: Rat Genome Database Pathway Ontology annotations
Description: The pathway of fosphenytoin-target interaction and of the biochemical or physiological responses to drug. Fosphenytoin is a water-soluble phenytoin prodrug used for the treatment of epilepsy. Genetic variations can cause differences in the response of the organism to the drug.
Identifier: PW:0002298
Parent terms: is a fosphenytoin drug pathway
Evidence codes: ISO sequence orthology

Genes annotated directly: ISO from SMPDB (59):
- Abcc8 (ATP binding cassette subfamily C member 8)
- Abcc9 (ATP binding cassette subfamily C member 9)
- Adrb1 (adrenoceptor beta 1)
- Agtr1 (angiotensin II receptor type 1)
- Atp1a1 (ATPase Na+/K+ transporting subunit alpha 1)
- Atp1a3 (ATPase Na+/K+ transporting subunit alpha 3)
- Atp1b1 (ATPase Na+/K+ transporting subunit beta 1)
- Atp1b2 (ATPase Na+/K+ transporting subunit beta 2)
- Atp1b3 (ATPase Na+/K+ transporting subunit beta 3)
- Atp1b4 (ATPase Na+/K+ transporting family member beta 4)
- Atp2a2 (ATPase sarcoplasmic/endoplasmic reticulum Ca2+ transporting 2)
- Cacna1c (calcium voltage-gated channel subunit alpha1 C)
- Cacna1g (calcium voltage-gated channel subunit alpha1 G)
- Cacna1h (calcium voltage-gated channel subunit alpha1 H)
- Cacna2d2 (calcium voltage-gated channel auxiliary subunit alpha2delta 2)
- Cacnb1 (calcium voltage-gated channel auxiliary subunit beta 1)
- Calm1 (calmodulin 1)
- Chrm2 (cholinergic receptor muscarinic 2)
- Dlg1 (discs large MAGUK scaffold protein 1)
- Fxyd2 (FXYD domain containing ion transport regulator 2)
- Hcn4 (hyperpolarization activated cyclic nucleotide gated potassium channel 4)
- Itpr1 (inositol 1,4,5-trisphosphate receptor type 1)
- Kcna5 (potassium voltage-gated channel subfamily A member 5)
- Kcnd3 (potassium voltage-gated channel subfamily D member 3)
- Kcne1 (potassium voltage-gated channel subfamily E regulatory subunit 1)
- Kcne2 (potassium voltage-gated channel subfamily E regulatory subunit 2)
- Kcnh2 (potassium voltage-gated channel subfamily H member 2)
- Kcnip2 (potassium voltage-gated channel interacting protein 2)
- Kcnj11 (potassium inwardly rectifying channel subfamily J member 11)
- Kcnj2 (potassium inwardly rectifying channel subfamily J member 2)
- Kcnj3 (potassium inwardly rectifying channel subfamily J member 3)
- Kcnj4 (potassium inwardly rectifying channel subfamily J member 4)
- Kcnj5 (potassium inwardly rectifying channel subfamily J member 5)
- Kcnj8 (potassium inwardly rectifying channel subfamily J member 8)
- Kcnk1 (potassium two pore domain channel subfamily K member 1)
- Kcnq1 (potassium voltage-gated channel subfamily Q member 1)
- LOC101966280 (sodium/potassium-transporting ATPase subunit alpha-4)
- LOC101966570 (sodium/potassium-transporting ATPase subunit alpha-2)
- Mylk (myosin light chain kinase)
- Plcb1 (phospholipase C beta 1)
- Pln (phospholamban)
- Prkaca (protein kinase cAMP-activated catalytic subunit alpha)
- Prkar1a (protein kinase cAMP-dependent type I regulatory subunit alpha)
- Ryr2 (ryanodine receptor 2)
- Scn5a (sodium voltage-gated channel alpha subunit 5)
- Slc8a1 (solute carrier family 8 member A1)
- Snta1 (syntrophin alpha 1)
- Sntb1 (syntrophin beta 1)
- Sntb2 (syntrophin beta 2)
- Tnnc1 (troponin C1, slow skeletal and cardiac type)
- Tnnc2 (troponin C2, fast skeletal type)
- Tnni1 (troponin I1, slow skeletal type)
- Tnni2 (troponin I2, fast skeletal type)
- Tnni3 (troponin I3, cardiac type)
- Tnnt1 (troponin T1, slow skeletal type)
- Tnnt2 (troponin T2, cardiac type)
- Tnnt3 (troponin T3, fast skeletal type)
- Tpm1 (tropomyosin 1)
- Tpm2 (tropomyosin 2)
